# Porphyrin metabolism - Leishmania panamensis
KEGG pathway lpan00860
Organism: Leishmania panamensis (Eukaryotes > Protists > Euglenozoa > Kinetoplasts)
The steps and any description are KEGG's general ones. This genome's genes are matched to them by orthology.
Only part of this genome's gene assignments is listed here.
Class: Metabolism > Metabolism of cofactors and vitamins

Reactions:
- Protoporphyrinogen IX => Protoporphyrin. Protoporphyrinogen IX + 3 Quinone <=> Protoporphyrin + 3 Hydroquinone (R09489, EC 1.3.5.3). Catalysed by menaquinone-dependent protoporphyrinogen oxidase: LPMP_061270.
- Fe2+ => Fe3+. Oxygen + 4 Fe2+ + 4 H+ <=> 4 Fe3+ + 2 H2O (R00078, EC 1.16.3.1). Catalysed by frataxin: LPMP_251080.
